Secondary bile acid biosynthesis - Mycobacterium burgundiense
KEGG pathway mbug00121
Organism: Mycobacterium burgundiense (Prokaryotes > Bacteria > Actinomycetota > Mycolicibacterium)
Derived from the reference map by orthology, which does not show that the pathway is active here.
Only part of this genome's gene assignments is listed here.
Class: Metabolism > Lipid metabolism

Genes:
MU0053_000786: SDR family oxidoreductase [K00076; EC 1.1.1.159]
MU0053_003454: SDR family oxidoreductase [K00076; EC 1.1.1.159]
